Base excision repair - Apostichopus japonicus (Japanese sea cucumber)
KEGG pathway ajj03410
Organism: Apostichopus japonicus (Japanese sea cucumber) (Eukaryotes > Animals > other Deuterostomes > Echinoderms)
The steps and any description are KEGG's general ones. This genome's genes are matched to them by orthology.
Only part of this genome's gene assignments is listed here.
Class: Genetic Information Processing > Replication and repair

## Genes
- 139977097: DNA polymerase epsilon catalytic subunit A-like isoform X1 [K02324; EC 2.7.7.7]
- 139971694: DNA polymerase epsilon subunit 2-like isoform X1 [K02325; EC 2.7.7.7]
- 139964133: DNA polymerase epsilon subunit 3-like [K02326; EC 2.7.7.7]
- 139969773: DNA polymerase delta catalytic subunit-like [K02327; EC 2.7.7.7]
- 139960124: DNA polymerase delta subunit 2 [K02328]
- 139968749: DNA polymerase beta-like [K02330; EC 2.7.7.7, 4.2.99.-]
- 139979150: DNA polymerase subunit gamma-1-like [K02332; EC 2.7.7.7]
- 139960715: DNA polymerase gamma 2 [K02333]
- 139975251: DNA polymerase delta subunit 3 [K03504]
- 139981133: DNA polymerase delta subunit 4 [K03505]
- 139956345: DNA polymerase epsilon subunit 4-like [K03506; EC 2.7.7.7]
- 139967384: DNA polymerase lambda-like [K03512; EC 2.7.7.7, 4.2.99.-]
- 139982078: adenine DNA glycosylase-like [K03575; EC 3.2.2.31]
- 139967727: uracil-DNA glycosylase-like [K03648; EC 3.2.2.27]
- 139967728: uracil-DNA glycosylase-like isoform X1 [K03648; EC 3.2.2.27]
- 139959361: DNA-3-methyladenine glycosylase-like [K03652; EC 3.2.2.21]
- 139960442: putative 3-methyladenine DNA glycosylase [K03652; EC 3.2.2.21]
- 139964264: N-glycosylase/DNA lyase-like [K03660; EC 3.2.2.-, 4.2.99.18]
- 139965217: flap endonuclease 1-like [K04799; EC 3.1.-.-]
- 139968855: proliferating cell nuclear antigen [K04802]
- 139969006: poly(ADP-ribose) glycohydrolase-like [K07759; EC 3.2.1.143]
- 139958451: uncharacterized protein F21D5.5-like isoform X1 [K08073; EC 3.1.3.32, 2.7.1.78]
- 139958465: LOW QUALITY PROTEIN: uncharacterized protein F21D5.5-like [K08073; EC 3.1.3.32, 2.7.1.78]
- 139981928: uncharacterized protein F21D5.5-like [K08073; EC 3.1.3.32, 2.7.1.78]
- 139978937: endonuclease 8-like 1 [K10567; EC 3.2.2.-, 4.2.99.18]
- 139960639: DNA ligase 1-like [K10747; EC 6.5.1.1, 6.5.1.6, 6.5.1.7]
- 139984611: replication factor C subunit 1 [K10754]
- 139975330: replication factor C subunit 4-like [K10755]
- 139962800: exodeoxyribonuclease-like [K10771; EC 3.1.11.2]
- 139959829: endonuclease III-like protein 1 [K10773; EC 3.2.2.-, 4.2.99.18]
- 139976489: DNA ligase 3-like isoform X1 [K10776; EC 6.5.1.1]
- 139966575: single-strand selective monofunctional uracil DNA glycosylase [K10800; EC 3.2.2.-]
- 139960815: methyl-CpG-binding domain protein 4 [K10801; EC 3.2.2.-]
- 139979590: high mobility group protein 1 homolog isoform X1 [K10802]
- 139977455: DNA-repair protein XRCC1 [K10803]
- 139971231: tyrosyl-DNA phosphodiesterase 1 [K10862; EC 3.1.4.-]
- 139967960: ADP-ribosylhydrolase ARH3-like isoform X1 [K11687; EC 3.2.1.143]
- 139960860: uncharacterized protein [K20813; EC 3.2.2.29]
- 139971228: poly [ADP-ribose] polymerase 1-like [K24070; EC 2.4.2.30]
- 139964453: poly [ADP-ribose] polymerase 2-like [K28005; EC 2.4.2.30]
